Pathway: Phosphotransferase system (PTS) - Yersinia aleksiciae
KEGG pathway yak02060
Organism: Yersinia aleksiciae (Prokaryotes > Bacteria > Enterobacteria > Yersinia)
Projected from a reference pathway through KEGG orthologs, so not all of it need apply to this organism.
Class: Environmental Information Processing > Membrane transport

[Interactions and regulation (reference wiring, genes placed by orthology)]
ACZ76_03165 [ptsI] activates ACZ76_03160 [ptsH] by phosphorylation.
ACZ76_03160 [ptsH] activates the complex of ACZ76_03170 [crr] + ACZ76_17085 [ptsG], ACZ76_15050 [nagE], ACZ76_03170 [crr], ACZ76_03945 [scrA], ACZ76_15905 [bglF], the complex of ACZ76_02885 [ascF] + ACZ76_03170 [crr], the complex of ACZ76_06740 [treB] + ACZ76_03170 [crr], the complex of ACZ76_04230 [celB] + ACZ76_04235 [celA]/ACZ76_17520 [celA] + ACZ76_17535 [celC]/ACZ76_04220 [celC] and ACZ76_08630 [mtlA] by phosphorylation.
The complex of ACZ76_03170 [crr] + ACZ76_17085 [ptsG] is linked to D-Glucose 6-phosphate (relation type not given).
ACZ76_15050 [nagE] is linked to N-Acetyl-D-glucosamine 6-phosphate (relation type not given).
ACZ76_03170 [crr] is linked to Maltose 6'-phosphate/D-Glucose 6-phosphate (relation type not given).
ACZ76_15905 [bglF] is linked to Arbutin 6-phosphate/Salicin 6-phosphate (relation type not given).
ACZ76_03945 [scrA] is linked to Sucrose 6-phosphate (relation type not given).
The complex of ACZ76_02885 [ascF] + ACZ76_03170 [crr] is linked to Arbutin 6-phosphate/Salicin 6-phosphate/6-Phospho-beta-D-glucosyl-(1,4)-D-glucose (relation type not given).
ACZ76_03170 [crr] is linked to N-Acetylmuramic acid 6-phosphate (relation type not given).
The complex of ACZ76_06740 [treB] + ACZ76_03170 [crr] is linked to alpha,alpha'-Trehalose 6-phosphate (relation type not given).
ACZ76_08630 [mtlA] is linked to D-Mannitol 1-phosphate (relation type not given).
The complex of ACZ76_04230 [celB] + ACZ76_04235 [celA]/ACZ76_17520 [celA] + ACZ76_17535 [celC]/ACZ76_04220 [celC] is linked to N,N'-Diacetylchitobiose 6'-phosphate/6-Phospho-beta-D-glucosyl-(1,4)-D-glucose (relation type not given).
D-Glucose is linked to the complex of ACZ76_03170 [crr] + ACZ76_17085 [ptsG] (relation type not given).
N-Acetyl-D-glucosamine is linked to ACZ76_15050 [nagE] (relation type not given).
Maltose/D-Glucose is linked to ACZ76_03170 [crr] (relation type not given).
Sucrose is linked to ACZ76_03945 [scrA] (relation type not given).
Arbutin/Salicin is linked to ACZ76_15905 [bglF] (relation type not given).
Arbutin/Salicin/Cellobiose is linked to the complex of ACZ76_02885 [ascF] + ACZ76_03170 [crr] (relation type not given).
alpha,alpha-Trehalose is linked to the complex of ACZ76_06740 [treB] + ACZ76_03170 [crr] (relation type not given).
N-Acetylmuramate is linked to ACZ76_03170 [crr] (relation type not given).
Mannitol is linked to ACZ76_08630 [mtlA] (relation type not given).
Cellobiose/Chitobiose is linked to the complex of ACZ76_04230 [celB] + ACZ76_04235 [celA]/ACZ76_17520 [celA] + ACZ76_17535 [celC]/ACZ76_04220 [celC] (relation type not given).

[Genes]
ACZ76_03165: phosphoenolpyruvate-protein phosphotransferase [K08483; EC 2.7.3.9]
ACZ76_03160: PTS sugar transporter [K02784]
ACZ76_03170: PTS system glucose-specific transporter subunit IIA [K02777; EC 2.7.1.-]
ACZ76_17085: PTS glucose-specific subunit IIBC [K02779; EC 2.7.1.199]
ACZ76_15050: PTS N-acetyl glucosamine transporter subunits IIABC [K02804; EC 2.7.1.193]
ACZ76_03945: PTS sugar transporter subunit IIC [K02810; EC 2.7.1.211]
ACZ76_15905: PTS-system permease [K02757; EC 2.7.1.-]
ACZ76_02885: PTS system cellobiose/arbutin/salicin-specific transporter subunits IIBC [K02753; EC 2.7.1.-]
ACZ76_06740: PTS system trehalose(maltose)-specific transporter subunits IIBC [K02819; EC 2.7.1.201]
ACZ76_08630: PTS system mannitol-specific transporter subunit IICBA [K02800; EC 2.7.1.197]
ACZ76_17535: molecular chaperone TorD [K02759; EC 2.7.1.196, 2.7.1.205]
ACZ76_04220: PTS system N [K02759; EC 2.7.1.196, 2.7.1.205]
ACZ76_04235: PTS system N [K02760; EC 2.7.1.196, 2.7.1.205]
ACZ76_17520: PTS cellobiose transporter subunit IIB [K02760; EC 2.7.1.196, 2.7.1.205]
ACZ76_04230: PTS system N [K02761]
ACZ76_17525: cytochrome
